One subsystem of Path2Models BMID000000140310, a genome-scale metabolic model of Herpetosiphon aurantiacus (strain ATCC 23779 / DSM 785): 4 reactions and 5 genes.
The model assigns no subsystems; reactions are grouped by the KEGG pathway of their KEGG reaction, so a group may be only a fragment of its pathway. Arrows are two-way because the pipeline did not curate directions.

reaction | equation | compartment | EC | gene rule | PMID
Penicillin amidohydrolase | H2O + penicillin <=> 6-aminopenicillanic acid zwitterion + fatty acid anion | intracellular | 3.5.1.11 | Haur_4995 or MetaCyc_GHYA_5058_MONOMER | -
Penicillin hydrolase | H2O + penicillin <=> penicilloic acid | intracellular | 3.5.2.6 | Haur_3723 | -
Cephalosporin-C acetylhdrolase | H(+) + deacetylcephalosporin C(1-) + acetate <=> cephalosporin C(1-) + H2O | intracellular | 3.1.1.41 | Haur_0886 | -
Acyl-CoA:isopenicillin N N-acyltransferase | CoA + L-2-aminoadipate + penicillin <=> isopenicillin N(1-) + H2O + acyl-CoA | intracellular | 2.3.1.164 | Haur_4392 | -

Genes: Haur_4995, MetaCyc_GHYA_5058_MONOMER, Haur_3723, Haur_0886, Haur_4392

Subsystem: Penicillin and cephalosporin biosynthesis